Molybdopterin biosynthesis in Takifugu rubripes

Class: Cofactor biosynthesis. Proteins placed by automatic annotation (unreviewed entries).

Member: molybdopterin synthase (EC 2.8.1.12). Genes: MOCS2 (A0A3B5K2P0)
  2 [molybdopterin-synthase sulfur-carrier protein]-C-terminal-Gly-aminoethanethioate + cyclic pyranopterin phosphate + H2O = molybdopterin + 2 [molybdopterin-synthase sulfur-carrier protein]-C-terminal Gly-Gly + 2 H(+) [RHEA:26333]
Member: molybdopterin molybdotransferase (EC 2.10.1.1); molybdopterin adenylyltransferase (EC 2.7.7.75). Genes: LOC101062745 (H2TF74), gphnb (H2V9S4)
  adenylyl-molybdopterin + molybdate = Mo-molybdopterin + AMP + H(+) [RHEA:35047]
  molybdopterin + ATP + H(+) = adenylyl-molybdopterin + diphosphate [RHEA:31331]
Member: molybdopterin-synthase adenylyltransferase (EC 2.7.7.80); molybdopterin synthase sulfurtransferase (EC 2.8.1.11). Genes: MOCS3 (H2TAT4), mocs3 (A0A3B5JYT1)
  [molybdopterin-synthase sulfur-carrier protein]-C-terminal Gly-Gly + ATP + H(+) = [molybdopterin-synthase sulfur-carrier protein]-C-terminal Gly-Gly-AMP + diphosphate [RHEA:43616]
  [molybdopterin-synthase sulfur-carrier protein]-C-terminal Gly-Gly-AMP + S-sulfanyl-L-cysteinyl-[cysteine desulfurase] + AH2 = [molybdopterin-synthase sulfur-carrier protein]-C-terminal-Gly-aminoethanethioate + L-cysteinyl-[cysteine desulfurase] + A + AMP + 2 H(+) [RHEA:48612]
Member: cyclic pyranopterin monophosphate synthase (EC 4.6.1.17); GTP 3',8-cyclase (EC 4.1.99.22). Genes: mocs1 (H2T5I9)
  (8S)-3',8-cyclo-7,8-dihydroguanosine 5'-triphosphate = cyclic pyranopterin phosphate + diphosphate [RHEA:49580]
  GTP + AH2 + S-adenosyl-L-methionine = (8S)-3',8-cyclo-7,8-dihydroguanosine 5'-triphosphate + 5'-deoxyadenosine + L-methionine + A + H(+) [RHEA:49576]
Other members. Genes: MOCS2 (H2T3B8)
